FGFR4 p.G388R signaling
Organism: Pan troglodytes. WikiPathways WP5428.
This pathway was inferred from Homo sapiens pathway WP5428.gpml (WP5428_r141656) with a 100.0% conversion rate.
Classified as: malignant cell; cancer pathway; fibroblast growth factor signaling pathway; effector CD8-positive, alpha-beta T cell; neoplastic cell; regulatory T cell

A germline variant, rs351855-G/A, in FGFR (c.1162G>A, p.Gly388Arg), activates the proximal STAT3 signaling pathway. This germline receptor variant, FGFR p.Gly388Arg, recruits STAT3 to inner cell membranes, resulting in increased levels of STAT3 tyrosine phosphorylation. This heritable variant-specific signaling pathway enhances both tumor-intrinsic proliferation and tumor-extrinsic immune evasion within the tumor microenvironment.
The tumor-intrinsic molecular function is driven by elevated levels of tyrosine-phosphorylated STAT3 in tumor cells, promoting cell division and enhancing proliferation. Meanwhile, the tumor-extrinsic molecular function is influenced by increased levels of tyrosine-phosphorylated STAT3 in regulatory T cells and CD8 T cells. This activates the STAT3 signaling pathway predominantly in Tregs and alters the Treg/CD8 T cell ratio in lymphoid organs, thereby limiting immune surveillance within the tumor microenvironment.

How the pathway is wired (the order is not curated; it follows the arrows of the diagram):
1. STAT3 is linked to STAT3
2. STAT3 is linked to STAT3 [nucleus]
3. STAT3 [extracellular region] is linked to STAT3 [extracellular region]
4. STAT3 [extracellular region] is linked to 2xSTAT3 complex
5. 2xSTAT3 complex -> [Proliferation] [extracellular region]
6. IL10 [extracellular region] -| [Proliferation] [extracellular region]
7. STAT3 -> [Cell cycle progression]

Also drawn, without a connecting line: FGFR4 [extracellular region]

Members (3): IL10, STAT3, FGFR4

Linked pathways: Cell cycle progression; Proliferation
Diagram labels: Lymph node; Regulatory T cell; Tumor cell; CD8 T cell; Tumor-extrinsic gain-of-function by FGFR4 p.Gly388Arg; Tumor-intrinsic gain-of-function by FGFR4 p.Gly388Arg; Tumor tissue; Tregs
Literature for components:
- IL10: PMID 11244051
- STAT3: PMID 17186030
- FGFR4: PMID 26675719
References:
- Ulaganathan VK et al. (2015) Germline variant FGFR4 p.G388R exposes a membrane-proximal STAT3 binding site. Nature. PMID 26675719
- Moore KW et al. (2001) Interleukin-10 and the interleukin-10 receptor. Annu Rev Immunol. PMID 11244051
- Raskov H et al. (2021) Cytotoxic CD8(+) T cells in cancer and cancer immunotherapy. Br J Cancer. PMID 32929195
- Ulaganathan VK et al. (2016) Membrane-proximal binding of STAT3 revealed by cancer-associated receptor variants. Mol Cell Oncol. PMID 27314095
- Shao H et al. (2004) Structural requirements for signal transducer and activator of transcription 3 binding to phosphotyrosine ligands containing the YXXQ motif. J Biol Chem. PMID 14966128
- Kogan D et al. (2018) STAT3-enhancing germline mutations contribute to tumor-extrinsic immune evasion. J Clin Invest. PMID 29438108
- Yu H et al. (2007) Crosstalk between cancer and immune cells: role of STAT3 in the tumour microenvironment. Nat Rev Immunol. PMID 17186030